L-lysine biosynthesis via AAA pathway in Colletotrichum sublineola

Class: Amino-acid biosynthesis. Proteins placed by automatic annotation (unreviewed entries).

Sub-pathway: L-alpha-aminoadipate from 2-oxoglutarate
Step 1 of 5: homocitrate synthase (EC 2.3.3.14). Genes: CSUB01_06904 (A0A066X3T0)
  acetyl-CoA + 2-oxoglutarate + H2O = (2R)-homocitrate + CoA + H(+) [RHEA:12929]
Step 3 of 5: homoaconitate hydratase (EC 4.2.1.36). Genes: CSUB01_05918 (A0A066XP62)
  (2R,3S)-homoisocitrate = cis-homoaconitate + H2O [RHEA:15485]

Sub-pathway: L-lysine from L-alpha-aminoadipate (fungal route)
Step 1 of 3: L-aminoadipate-semialdehyde dehydrogenase (EC 1.2.1.31); L-2-aminoadipate reductase (EC 1.2.1.95). Genes: CSUB01_06751 (A0A066X6X1)
  (S)-2-amino-6-oxohexanoate + NADP(+) + H2O = L-2-aminoadipate + NADPH + 2 H(+) [RHEA:12304]
  (S)-2-amino-6-oxohexanoate + AMP + diphosphate + NADP(+) = L-2-aminoadipate + NADPH + ATP + H(+) [RHEA:46936]
  (S)-2-amino-6-oxohexanoate + NAD(+) + H2O = L-2-aminoadipate + NADH + 2 H(+) [RHEA:12308]
Step 3 of 3: saccharopine dehydrogenase (NAD(+), L-lysine-forming) (EC 1.5.1.7). Genes: CSUB01_06786 (A0A066XKZ8)
  L-saccharopine + NAD(+) + H2O = L-lysine + 2-oxoglutarate + NADH + H(+) [RHEA:12440]
